Organism: Arthrobacter crusticola. Proteins placed by automatic annotation (unreviewed entries).

Member: tRNA (guanine(46)-N(7))-methyltransferase (EC 2.1.1.33). Genes: trmB (E2F48_09130, A0A4R5TWA0)
  guanosine(46) in tRNA + S-adenosyl-L-methionine = N(7)-methylguanosine(46) in tRNA + S-adenosyl-L-homocysteine [RHEA:42708]

Pathway: N(7)-methylguanine-tRNA biosynthesis (trna modification) in Arthrobacter crusticola.
